L-methionine biosynthesis via de novo pathway in Clostridium collagenovorans DSM 3089

Class: Amino-acid biosynthesis. Proteins placed by automatic annotation (unreviewed entries).

Sub-pathway: L-homoserine from L-aspartate
Step 1 of 3: aspartate kinase (EC 2.7.2.4). Genes: SAMN02745196_00350 (A0A1M5SX33), SAMN02745196_01824 (A0A1M5WRL8)
  L-aspartate + ATP = 4-phospho-L-aspartate + ADP [RHEA:23776]
Step 2 of 3: aspartate-semialdehyde dehydrogenase (EC 1.2.1.11). Genes: asd (SAMN02745196_01343, A0A1M5VST2)
  L-aspartate 4-semialdehyde + phosphate + NADP(+) = 4-phospho-L-aspartate + NADPH + H(+) [RHEA:24284]
Step 3 of 3: homoserine dehydrogenase (EC 1.1.1.3). Genes: SAMN02745196_02502 (A0A1M5XYS5)
  L-homoserine + NADP(+) = L-aspartate 4-semialdehyde + NADPH + H(+) [RHEA:15761]
